Purine salvage in Natronomonas pharaonis DSM 2160

Genome GCF_000026045.1 (Euryarchaeota); 2 of 5 orthologous groups present.

- Apt, Adenine/guanine phosphoribosyltransferases (COG0503; EC 2.4.2.7): NP_RS03140 (WP_011322354.1, 238 aa), NP_RS03560 (WP_011322439.1, 189 aa)
- Hpt1, Hypoxanthine phosphoribosyltransferase (COG2236; EC  2.4.2.8;EC 2.4.2.22): NP_RS03020 (WP_011322329.1, 230 aa)
Not found in this genome: DeoD (COG0813), XapA (COG0005), HptA (COG0634)
